A KEGG organism pathway
Organism: Methanoculleus bourgensis MAB1 (Prokaryotes > Archaea > Methanobacteriota > Methanoculleus)
Genes are placed on KEGG's reference pathway by orthology. The organism may not use every step.

[Reaction sequence 1]
(1) D-Fructose 6-phosphate <=> D-Mannose 6-phosphate. D-Mannose 6-phosphate <=> D-Fructose 6-phosphate (R00772, EC 5.3.1.8). Catalysed by mannose-1-phosphate guanylyltransferase / mannose-6-phosphate isomerase: epsM (MMAB1_1423).
(2) D-Mannose 6-phosphate <=> D-Mannose 1-phosphate (R01818, EC 5.4.2.8). Catalysed by phosphomannomutase: glmM (MMAB1_3416); phosphomannomutase / phosphoglucomutase: MMAB1_1434, MMAB1_1435.
(3) D-Mannose 1-phosphate <=> GDP-mannose. GTP + D-Mannose 1-phosphate <=> Diphosphate + GDP-mannose (R00885, EC 2.7.7.13). Catalysed by mannose-1-phosphate guanylyltransferase: rfbM (MMAB1_0345); mannose-1-phosphate guanylyltransferase / mannose-6-phosphate isomerase: epsM.

[Reaction sequence 2 (genes listed for only part of it)]
(1) D-Fructose 6-phosphate => D-Glucosamine 6-phosphate. Reaction R00768. No gene is listed for this step.
(2) D-Glucosamine 6-phosphate <=> alpha-D-Glucosamine 1-phosphate. alpha-D-Glucosamine 1-phosphate <=> D-Glucosamine 6-phosphate (R02060, EC 5.4.2.10). Catalysed by phosphoglucosamine mutase: glmM (MMAB1_1837).
(3) alpha-D-Glucosamine 1-phosphate => N-Acetyl-alpha-D-glucosamine 1-phosphate. Acetyl-CoA + alpha-D-Glucosamine 1-phosphate <=> CoA + N-Acetyl-alpha-D-glucosamine 1-phosphate (R05332, EC 2.3.1.157). Catalysed by UDP-N-acetylglucosamine diphosphorylase / glucose-1-phosphate thymidylyltransferase / UDP-N-acetylgalactosamine diphosphorylase / glucosamine-1-phosphate N-acetyltransferase / galactosamine-1-phosphate N-acetyltransferase: rfbA (MMAB1_1836).
(4) N-Acetyl-alpha-D-glucosamine 1-phosphate => UDP-N-acetyl-alpha-D-glucosamine. UTP + N-Acetyl-alpha-D-glucosamine 1-phosphate <=> Diphosphate + UDP-N-acetyl-alpha-D-glucosamine (R00416, EC 2.7.7.23). Catalysed by UDP-N-acetylglucosamine diphosphorylase / glucose-1-phosphate thymidylyltransferase / UDP-N-acetylgalactosamine diphosphorylase / glucosamine-1-phosphate N-acetyltransferase / galactosamine-1-phosphate N-acetyltransferase: rfbA.

[Reaction sequence 3 (genes listed for only part of it)]
(1) alpha-D-Glucose => alpha-D-Glucose 6-phosphate. ATP + alpha-D-Glucose <=> ADP + alpha-D-Glucose 6-phosphate (R01786, EC 2.7.1.2). Catalysed by glucokinase: MMAB1_3487.
(2) alpha-D-Glucose 6-phosphate <=> D-Glucose 1-phosphate. D-Glucose 1-phosphate <=> alpha-D-Glucose 6-phosphate (R00959, EC 5.4.2.2). Catalysed by phosphomannomutase / phosphoglucomutase: MMAB1_1434, MMAB1_1435.
(3) D-Glucose 1-phosphate <=> UDP-glucose. Reaction R00289. No gene is listed for this step.

[Further reactions]
* alpha-D-Galactosamine 1-phosphate => N-Acetyl-alpha-D-galactosamine 1-phosphate. Acetyl-CoA + alpha-D-Galactosamine 1-phosphate <=> CoA + N-Acetyl-alpha-D-galactosamine 1-phosphate (R12242, EC 2.3.1.276). Catalysed by UDP-N-acetylglucosamine diphosphorylase / glucose-1-phosphate thymidylyltransferase / UDP-N-acetylgalactosamine diphosphorylase / glucosamine-1-phosphate N-acetyltransferase / galactosamine-1-phosphate N-acetyltransferase: rfbA.
* N-Acetyl-alpha-D-galactosamine 1-phosphate <=> UDP-N-acetyl-D-galactosamine. UTP + N-Acetyl-alpha-D-galactosamine 1-phosphate <=> Diphosphate + UDP-N-acetyl-D-galactosamine (R10183, EC 2.7.7.83). Catalysed by UDP-N-acetylglucosamine diphosphorylase / glucose-1-phosphate thymidylyltransferase / UDP-N-acetylgalactosamine diphosphorylase / glucosamine-1-phosphate N-acetyltransferase / galactosamine-1-phosphate N-acetyltransferase: rfbA.
* UDP-glucose <=> UDP-alpha-D-galactose (R00291, EC 5.1.3.2). Catalysed by UDP-glucose 4-epimerase: MMAB1_1061, MMAB1_2343.
* UDP-N-acetyl-alpha-D-glucosamine <=> UDP-N-acetyl-D-galactosamine (R00418, EC 5.1.3.7). Catalysed by UDP-N-acetylglucosamine/UDP-N-acetyl-alpha-D-glucosaminouronate 4-epimerase: MMAB1_1426.
* UDP-N-acetyl-alpha-D-glucosamine <=> UDP-N-acetyl-D-mannosamine (R00420, EC 5.1.3.14). Catalysed by UDP-N-acetylglucosamine 2-epimerase (non-hydrolysing): wecB (MMAB1_3190).
* alpha-D-Glucose 6-phosphate <=> beta-D-Fructose 6-phosphate (R02740, EC 5.3.1.9). Catalysed by glucose-6-phosphate isomerase, archaeal: gpi (MMAB1_0556).
* alpha-D-Glucose 6-phosphate <=> D-Fructose 6-phosphate (R13199, EC 5.3.1.9). Catalysed by glucose-6-phosphate isomerase, archaeal: gpi.
* D-Glucose 1-phosphate => dTDP-glucose. dTTP + D-Glucose 1-phosphate <=> Diphosphate + dTDP-glucose (R02328, EC 2.7.7.24). Catalysed by glucose-1-phosphate thymidylyltransferase: MMAB1_1835; UDP-N-acetylglucosamine diphosphorylase / glucose-1-phosphate thymidylyltransferase / UDP-N-acetylgalactosamine diphosphorylase / glucosamine-1-phosphate N-acetyltransferase / galactosamine-1-phosphate N-acetyltransferase: rfbA.

Name of this pathway: Amino sugar and nucleotide sugar metabolism - Methanoculleus bourgensis MAB1
KEGG pathway mema00520
Class: Metabolism > Glycan biosynthesis and metabolism

[Modules complete in this genome]
* GDP-Man biosynthesis, Fru-6P => GDP-Man (M01000)
